# Potri.005G096600 targets (part 1 of 2)

Organism: Populus trichocarpa
Source: PlantRegMap
Method: promoter scan with the factor's binding motif, no further support

Genes with the motif in their promoter (2239):
Potri.001G000200, Potri.001G001300, Potri.001G001400, Potri.001G001600, Potri.001G004500, Potri.001G006700, Potri.001G006800, Potri.001G006900, Potri.001G007200, Potri.001G009100, Potri.001G010400, Potri.001G010900, Potri.001G013500, Potri.001G015800, Potri.001G019900, Potri.001G020000, Potri.001G020100, Potri.001G021900, Potri.001G022000, Potri.001G022100, Potri.001G022200, Potri.001G022300, Potri.001G024900, Potri.001G029300, Potri.001G029600,
Potri.001G029700, Potri.001G031900, Potri.001G032400, Potri.001G032900, Potri.001G033200, Potri.001G036100, Potri.001G038600, Potri.001G038800, Potri.001G041400, Potri.001G041600, Potri.001G042900, Potri.001G045100, Potri.001G045500, Potri.001G045800, Potri.001G046100, Potri.001G051300, Potri.001G051500, Potri.001G051600, Potri.001G052500, Potri.001G055900, Potri.001G056200, Potri.001G057800, Potri.001G058800, Potri.001G059400, Potri.001G059700,
Potri.001G060600, Potri.001G062900, Potri.001G063100, Potri.001G064800, Potri.001G067800, Potri.001G071100, Potri.001G072300, Potri.001G073100, Potri.001G075900, Potri.001G076000, Potri.001G076700, Potri.001G082500, Potri.001G085300, Potri.001G087400, Potri.001G087600, Potri.001G089500, Potri.001G089900, Potri.001G090000, Potri.001G093700, Potri.001G095800, Potri.001G095900, Potri.001G096500, Potri.001G097900, Potri.001G099200, Potri.001G099300,
Potri.001G102000, Potri.001G102100, Potri.001G103400, Potri.001G105900, Potri.001G114400, Potri.001G117900, Potri.001G118000, Potri.001G119500, Potri.001G121900, Potri.001G122400, Potri.001G126400, Potri.001G128200, Potri.001G130600, Potri.001G130700, Potri.001G133300, Potri.001G133800, Potri.001G137000, Potri.001G137100, Potri.001G137200, Potri.001G137900, Potri.001G139300, Potri.001G139400, Potri.001G140700, Potri.001G140900, Potri.001G141800,
Potri.001G142400, Potri.001G145000, Potri.001G150500, Potri.001G151100, Potri.001G153500, Potri.001G155500, Potri.001G155900, Potri.001G163300, Potri.001G163700, Potri.001G165800, Potri.001G168100, Potri.001G169800, Potri.001G171100, Potri.001G171500, Potri.001G173500, Potri.001G174900, Potri.001G175000, Potri.001G177000, Potri.001G179300, Potri.001G180100, Potri.001G181600, Potri.001G182100, Potri.001G185300, Potri.001G185600, Potri.001G186000,
Potri.001G186700, Potri.001G189600, Potri.001G189900, Potri.001G192900, Potri.001G196200, Potri.001G198500, Potri.001G199700, Potri.001G202100, Potri.001G204400, Potri.001G205100, Potri.001G206900, Potri.001G208800, Potri.001G209300, Potri.001G210100, Potri.001G214500, Potri.001G216200, Potri.001G217600, Potri.001G217800, Potri.001G227600, Potri.001G228900, Potri.001G230300, Potri.001G231000, Potri.001G231400, Potri.001G231600, Potri.001G232200,
Potri.001G233800, Potri.001G235300, Potri.001G240300, Potri.001G241000, Potri.001G242300, Potri.001G243900, Potri.001G244400, Potri.001G246900, Potri.001G253000, Potri.001G254000, Potri.001G254300, Potri.001G254800, Potri.001G256300, Potri.001G256600, Potri.001G257100, Potri.001G257200, Potri.001G258400, Potri.001G260700, Potri.001G261000, Potri.001G262500, Potri.001G264700, Potri.001G267700, Potri.001G268200, Potri.001G269300, Potri.001G269400,
Potri.001G269800, Potri.001G273100, Potri.001G275700, Potri.001G278200, Potri.001G280700, Potri.001G286600, Potri.001G287400, Potri.001G289700, Potri.001G293100, Potri.001G293600, Potri.001G294800, Potri.001G295500, Potri.001G296700, Potri.001G296900, Potri.001G297100, Potri.001G297500, Potri.001G297600, Potri.001G297900, Potri.001G298200, Potri.001G298300, Potri.001G300600, Potri.001G300900, Potri.001G301800, Potri.001G303800, Potri.001G303900,
Potri.001G304100, Potri.001G305200, Potri.001G305900, Potri.001G306800, Potri.001G308500, Potri.001G312900, Potri.001G313900, Potri.001G314100, Potri.001G314200, Potri.001G316200, Potri.001G316900, Potri.001G317300, Potri.001G319200, Potri.001G320000, Potri.001G320400, Potri.001G320500, Potri.001G323100, Potri.001G323700, Potri.001G324800, Potri.001G326300, Potri.001G327200, Potri.001G327700, Potri.001G328400, Potri.001G329700, Potri.001G331900,
Potri.001G333500, Potri.001G335700, Potri.001G337400, Potri.001G340500, Potri.001G341100, Potri.001G341300, Potri.001G341400, Potri.001G341800, Potri.001G345800, Potri.001G346900, Potri.001G347000, Potri.001G350900, Potri.001G352900, Potri.001G360400, Potri.001G361900, Potri.001G362100, Potri.001G362200, Potri.001G367000, Potri.001G367700, Potri.001G370300, Potri.001G375500, Potri.001G375700, Potri.001G376500, Potri.001G376700, Potri.001G377500,
Potri.001G378500, Potri.001G381900, Potri.001G382200, Potri.001G382300, Potri.001G383800, Potri.001G385000, Potri.001G385600, Potri.001G386700, Potri.001G387900, Potri.001G388000, Potri.001G388200, Potri.001G388400, Potri.001G388600, Potri.001G388800, Potri.001G395300, Potri.001G395600, Potri.001G397400, Potri.001G401600, Potri.001G402900, Potri.001G404500, Potri.001G404800, Potri.001G405100, Potri.001G406000, Potri.001G406100, Potri.001G407400,
Potri.001G407500, Potri.001G407600, Potri.001G407800, Potri.001G411000, Potri.001G413600, Potri.001G413800, Potri.001G413900, Potri.001G418000, Potri.001G418600, Potri.001G422500, Potri.001G426000, Potri.001G427900, Potri.001G428500, Potri.001G434300, Potri.001G437800, Potri.001G445200, Potri.001G446900, Potri.001G447300, Potri.001G447400, Potri.001G452300, Potri.001G455800, Potri.001G466100, Potri.001G467600, Potri.001G471400, Potri.001G472600,
Potri.002G003100, Potri.002G004600, Potri.002G005900, Potri.002G007300, Potri.002G009100, Potri.002G011000, Potri.002G013500, Potri.002G014200, Potri.002G015600, Potri.002G017400, Potri.002G018300, Potri.002G020600, Potri.002G021500, Potri.002G024200, Potri.002G028800, Potri.002G029000, Potri.002G029900, Potri.002G030200, Potri.002G032000, Potri.002G042500, Potri.002G042800, Potri.002G045000, Potri.002G045800, Potri.002G047100, Potri.002G048300,
Potri.002G049100, Potri.002G051900, Potri.002G054100, Potri.002G057700, Potri.002G057900, Potri.002G058200, Potri.002G060500, Potri.002G061300, Potri.002G062700, Potri.002G064800, Potri.002G065200, Potri.002G065400, Potri.002G068500, Potri.002G070800, Potri.002G071400, Potri.002G071500, Potri.002G072200, Potri.002G072900, Potri.002G073800, Potri.002G074800, Potri.002G076900, Potri.002G077400, Potri.002G079100, Potri.002G081000, Potri.002G082300,
Potri.002G085100, Potri.002G085300, Potri.002G085400, Potri.002G086900, Potri.002G088200, Potri.002G091100, Potri.002G093300, Potri.002G094200, Potri.002G098700, Potri.002G099300, Potri.002G101200, Potri.002G103500, Potri.002G103600, Potri.002G103800, Potri.002G104400, Potri.002G106300, Potri.002G110500, Potri.002G111800, Potri.002G112300, Potri.002G114200, Potri.002G117800, Potri.002G118900, Potri.002G119000, Potri.002G119400, Potri.002G120300,
Potri.002G123200, Potri.002G124400, Potri.002G131600, Potri.002G134000, Potri.002G134200, Potri.002G137700, Potri.002G139700, Potri.002G140200, Potri.002G140300, Potri.002G140600, Potri.002G141400, Potri.002G151000, Potri.002G154500, Potri.002G154600, Potri.002G155300, Potri.002G160500, Potri.002G168100, Potri.002G168800, Potri.002G172500, Potri.002G176800, Potri.002G177800, Potri.002G178600, Potri.002G180000, Potri.002G180300, Potri.002G182300,
Potri.002G183700, Potri.002G184500, Potri.002G187500, Potri.002G188300, Potri.002G188900, Potri.002G189100, Potri.002G193900, Potri.002G197600, Potri.002G197700, Potri.002G198100, Potri.002G199800, Potri.002G201600, Potri.002G202300, Potri.002G203200, Potri.002G204400, Potri.002G205800, Potri.002G206800, Potri.002G207400, Potri.002G208500, Potri.002G208800, Potri.002G209300, Potri.002G209500, Potri.002G209600, Potri.002G210100, Potri.002G212000,
Potri.002G213600, Potri.002G214100, Potri.002G214300, Potri.002G214500, Potri.002G219700, Potri.002G222600, Potri.002G223500, Potri.002G223900, Potri.002G225700, Potri.002G226400, Potri.002G228100, Potri.002G228900, Potri.002G229900, Potri.002G239500, Potri.002G239700, Potri.002G240800, Potri.002G243200, Potri.002G243300, Potri.002G244600, Potri.002G245500, Potri.002G246000, Potri.002G249200, Potri.002G249600, Potri.002G250000, Potri.002G250800,
Potri.002G252700, Potri.002G254400, Potri.002G256600, Potri.002G259200, Potri.002G260200, Potri.002G260700, Potri.002G260800, Potri.002G261700, Potri.002G262700, Potri.003G000100, Potri.003G000800, Potri.003G004600, Potri.003G004800, Potri.003G005100, Potri.003G005500, Potri.003G005700, Potri.003G009100, Potri.003G013300, Potri.003G019600, Potri.003G019800, Potri.003G020200, Potri.003G021900, Potri.003G023000, Potri.003G024000, Potri.003G024100,
Potri.003G024500, Potri.003G025800, Potri.003G033300, Potri.003G037000, Potri.003G046400, Potri.003G055900, Potri.003G059200, Potri.003G059900, Potri.003G060400, Potri.003G060700, Potri.003G061700, Potri.003G062500, Potri.003G065500, Potri.003G066300, Potri.003G070300, Potri.003G072700, Potri.003G076000, Potri.003G076100, Potri.003G078000, Potri.003G078100, Potri.003G081900, Potri.003G086000, Potri.003G091500, Potri.003G092700, Potri.003G094100,
Potri.003G096700, Potri.003G097400, Potri.003G098200, Potri.003G099800, Potri.003G100200, Potri.003G100800, Potri.003G101600, Potri.003G103200, Potri.003G104900, Potri.003G105700, Potri.003G106600, Potri.003G107400, Potri.003G107800, Potri.003G110400, Potri.003G113400, Potri.003G119700, Potri.003G121200, Potri.003G124400, Potri.003G124800, Potri.003G131900, Potri.003G133100, Potri.003G133600, Potri.003G135600, Potri.003G138100, Potri.003G139600,
Potri.003G141100, Potri.003G142100, Potri.003G144600, Potri.003G144900, Potri.003G145200, Potri.003G145700, Potri.003G146200, Potri.003G147800, Potri.003G147900, Potri.003G150400, Potri.003G152400, Potri.003G154800, Potri.003G157000, Potri.003G158500, Potri.003G158800, Potri.003G159600, Potri.003G159800, Potri.003G160000, Potri.003G160100, Potri.003G160400, Potri.003G164200, Potri.003G166200, Potri.003G167000, Potri.003G168300, Potri.003G168500,
Potri.003G169100, Potri.003G169200, Potri.003G177200, Potri.003G179700, Potri.003G180200, Potri.003G181400, Potri.003G189300, Potri.003G190800, Potri.003G193700, Potri.003G200000, Potri.003G200500, Potri.003G202500, Potri.003G202800, Potri.003G205300, Potri.003G207800, Potri.003G210300, Potri.003G212500, Potri.003G212900, Potri.003G213000, Potri.003G213600, Potri.003G215000, Potri.003G215700, Potri.003G216400, Potri.003G220000, Potri.003G220500,
Potri.003G221200, Potri.003G222400, Potri.003G224000, Potri.004G000100, Potri.004G001800, Potri.004G004700, Potri.004G005100, Potri.004G005200, Potri.004G013800, Potri.004G013900, Potri.004G015000, Potri.004G015700, Potri.004G017300, Potri.004G017600, Potri.004G018800, Potri.004G019600, Potri.004G021500, Potri.004G022600, Potri.004G025500, Potri.004G028700, Potri.004G029800, Potri.004G031300, Potri.004G032900, Potri.004G033000, Potri.004G034100,
Potri.004G034300, Potri.004G040600, Potri.004G046500, Potri.004G047700, Potri.004G051600, Potri.004G053200, Potri.004G053600, Potri.004G057500, Potri.004G057600, Potri.004G057800, Potri.004G058900, Potri.004G059200, Potri.004G061300, Potri.004G062100, Potri.004G062400, Potri.004G065000, Potri.004G067000, Potri.004G068000, Potri.004G068300, Potri.004G074000, Potri.004G077900, Potri.004G080600, Potri.004G081500, Potri.004G082100, Potri.004G084000,
Potri.004G086300, Potri.004G086700, Potri.004G088600, Potri.004G089600, Potri.004G092900, Potri.004G094200, Potri.004G094500, Potri.004G095900, Potri.004G099600, Potri.004G100700, Potri.004G102700, Potri.004G103100, Potri.004G105600, Potri.004G108800, Potri.004G108900, Potri.004G112300, Potri.004G112800, Potri.004G114900, Potri.004G116000, Potri.004G116500, Potri.004G116600, Potri.004G122700, Potri.004G123100, Potri.004G123900, Potri.004G124300,
Potri.004G125000, Potri.004G125300, Potri.004G130700, Potri.004G133600, Potri.004G134100, Potri.004G139000, Potri.004G140600, Potri.004G143200, Potri.004G143700, Potri.004G146900, Potri.004G147200, Potri.004G148300, Potri.004G149400, Potri.004G152200, Potri.004G154000, Potri.004G156400, Potri.004G157000, Potri.004G158100, Potri.004G160200, Potri.004G160300, Potri.004G161100, Potri.004G165900, Potri.004G167700, Potri.004G170600, Potri.004G174900,
Potri.004G175900, Potri.004G177500, Potri.004G177900, Potri.004G179600, Potri.004G180900, Potri.004G181100, Potri.004G182400, Potri.004G184400, Potri.004G184700, Potri.004G193000, Potri.004G193900, Potri.004G194200, Potri.004G199300, Potri.004G202800, Potri.004G204300, Potri.004G206900, Potri.004G207900, Potri.004G208900, Potri.004G213400, Potri.004G213500, Potri.004G218100, Potri.004G218800, Potri.004G218900, Potri.004G230100, Potri.004G231700,
Potri.004G231900, Potri.004G232400, Potri.004G232500, Potri.005G001100, Potri.005G003600, Potri.005G008200, Potri.005G010000, Potri.005G013700, Potri.005G013900, Potri.005G016300, Potri.005G017000, Potri.005G021500, Potri.005G022600, Potri.005G026200, Potri.005G026500, Potri.005G030800, Potri.005G031300, Potri.005G031700, Potri.005G032100, Potri.005G033500, Potri.005G033700, Potri.005G033800, Potri.005G036900, Potri.005G037500, Potri.005G039700,
Potri.005G040800, Potri.005G041400, Potri.005G044400, Potri.005G044900, Potri.005G047500, Potri.005G050000, Potri.005G052600, Potri.005G053100, Potri.005G057300, Potri.005G058400, Potri.005G059000, Potri.005G060400, Potri.005G061400, Potri.005G061500, Potri.005G063200, Potri.005G063600, Potri.005G066400, Potri.005G067300, Potri.005G069900, Potri.005G070100, Potri.005G070800, Potri.005G073700, Potri.005G073900, Potri.005G077600, Potri.005G078000,
Potri.005G079200, Potri.005G081000, Potri.005G081100, Potri.005G081800, Potri.005G082800, Potri.005G091800, Potri.005G092000, Potri.005G096400, Potri.005G096900, Potri.005G097600, Potri.005G097900, Potri.005G098600, Potri.005G099900, Potri.005G100700, Potri.005G102800, Potri.005G103500, Potri.005G104300, Potri.005G106400, Potri.005G108100, Potri.005G113200, Potri.005G114000, Potri.005G114800, Potri.005G116800, Potri.005G117300, Potri.005G117400,
Potri.005G119200, Potri.005G124400, Potri.005G124500, Potri.005G124900, Potri.005G125400, Potri.005G128200, Potri.005G129800, Potri.005G131000, Potri.005G133200, Potri.005G138300, Potri.005G138500, Potri.005G141200, Potri.005G142000, Potri.005G146900, Potri.005G147300, Potri.005G148400, Potri.005G151600, Potri.005G153200, Potri.005G153800, Potri.005G156700, Potri.005G160400, Potri.005G160700, Potri.005G160900, Potri.005G162800, Potri.005G166500,
Potri.005G173800, Potri.005G177400, Potri.005G177600, Potri.005G178000, Potri.005G181700, Potri.005G182100, Potri.005G184900, Potri.005G185900, Potri.005G187800, Potri.005G190300, Potri.005G192900, Potri.005G193700, Potri.005G195800, Potri.005G196900, Potri.005G198000, Potri.005G198800, Potri.005G200000, Potri.005G200600, Potri.005G201800, Potri.005G203500, Potri.005G204300, Potri.005G207700, Potri.005G209700, Potri.005G209900, Potri.005G210000,
Potri.005G212500, Potri.005G215000, Potri.005G215900, Potri.005G217700, Potri.005G223900, Potri.005G226600, Potri.005G227100, Potri.005G227700, Potri.005G229300, Potri.005G234200, Potri.005G235600, Potri.005G237400, Potri.005G238400, Potri.005G244900, Potri.005G247300, Potri.005G247900, Potri.005G249700, Potri.005G251900, Potri.005G253700, Potri.005G259800, Potri.006G000200, Potri.006G000300, Potri.006G002700, Potri.006G002900, Potri.006G003000,
Potri.006G005400, Potri.006G006300, Potri.006G009200, Potri.006G014100, Potri.006G014500, Potri.006G016200, Potri.006G018400, Potri.006G019500, Potri.006G019600, Potri.006G026500, Potri.006G029400, Potri.006G034100, Potri.006G034500, Potri.006G035200, Potri.006G035700, Potri.006G036000, Potri.006G039200, Potri.006G047200, Potri.006G047300, Potri.006G048300, Potri.006G067200, Potri.006G067400, Potri.006G067500, Potri.006G070800, Potri.006G071800,
Potri.006G071900, Potri.006G074900, Potri.006G076100, Potri.006G077400, Potri.006G079600, Potri.006G081700, Potri.006G083400, Potri.006G084100, Potri.006G086300, Potri.006G087400, Potri.006G090800, Potri.006G091700, Potri.006G094600, Potri.006G104600, Potri.006G105300, Potri.006G106200, Potri.006G106800, Potri.006G108900, Potri.006G109000, Potri.006G110300, Potri.006G113400, Potri.006G119500, Potri.006G121100, Potri.006G122900, Potri.006G123200,
Potri.006G124500, Potri.006G124800, Potri.006G127900, Potri.006G135000, Potri.006G137900, Potri.006G138200, Potri.006G140000, Potri.006G141400, Potri.006G141600, Potri.006G141700, Potri.006G144600, Potri.006G145100, Potri.006G145900, Potri.006G146500, Potri.006G153500, Potri.006G155800, Potri.006G156300, Potri.006G156400, Potri.006G156800, Potri.006G157200, Potri.006G168200, Potri.006G169700, Potri.006G169900, Potri.006G170000, Potri.006G170100,
Potri.006G170400, Potri.006G171300, Potri.006G177500, Potri.006G178200, Potri.006G183400, Potri.006G183600, Potri.006G188000, Potri.006G189600, Potri.006G190200, Potri.006G198100, Potri.006G201100, Potri.006G201400, Potri.006G205200, Potri.006G205500, Potri.006G208400, Potri.006G209500, Potri.006G209600, Potri.006G210000, Potri.006G210500, Potri.006G211000, Potri.006G215200, Potri.006G218200, Potri.006G218300, Potri.006G218400, Potri.006G221600,
Potri.006G221900, Potri.006G222000, Potri.006G222100, Potri.006G223300, Potri.006G224000, Potri.006G224200, Potri.006G227600, Potri.006G228500, Potri.006G231800, Potri.006G238600, Potri.006G240000, Potri.006G240600, Potri.006G243200, Potri.006G244400, Potri.006G245200, Potri.006G250600, Potri.006G253700, Potri.006G254800, Potri.006G258000, Potri.006G259500, Potri.006G259600, Potri.006G259800, Potri.006G259900, Potri.006G260300, Potri.006G263000,
Potri.006G263100, Potri.006G264600, Potri.006G264700, Potri.006G264800, Potri.006G266800, Potri.006G273000, Potri.006G274300, Potri.006G275000, Potri.006G275200, Potri.006G276900, Potri.006G278700, Potri.006G278800, Potri.006G281100, Potri.006G281200, Potri.007G003100, Potri.007G007000, Potri.007G007800, Potri.007G009200, Potri.007G010800, Potri.007G013300, Potri.007G020900, Potri.007G021000, Potri.007G022300, Potri.007G025200, Potri.007G026200,
Potri.007G026300, Potri.007G029700, Potri.007G030100, Potri.007G034100, Potri.007G034700, Potri.007G039800, Potri.007G040000, Potri.007G042300, Potri.007G044500, Potri.007G049800, Potri.007G053700, Potri.007G055000, Potri.007G055100, Potri.007G061200, Potri.007G061500, Potri.007G064400, Potri.007G064500, Potri.007G067200, Potri.007G068200, Potri.007G069100, Potri.007G071500, Potri.007G074600, Potri.007G075400, Potri.007G075800, Potri.007G076700,
Potri.007G077500, Potri.007G077600, Potri.007G080800, Potri.007G082500, Potri.007G088100, Potri.007G088300, Potri.007G088400, Potri.007G090900, Potri.007G093300, Potri.007G094000, Potri.007G094600, Potri.007G095700, Potri.007G096500, Potri.007G103800, Potri.007G105400, Potri.007G106300, Potri.007G109000, Potri.007G112300, Potri.007G113600, Potri.007G113800, Potri.007G115900, Potri.007G119500, Potri.007G126400, Potri.007G129500, Potri.007G131100,
Potri.007G133400, Potri.007G134100, Potri.007G135100, Potri.007G137400, Potri.007G137500, Potri.007G142900, Potri.007G145900, Potri.007G146000, Potri.007G146800, Potri.008G000300, Potri.008G004100, Potri.008G004300, Potri.008G007000, Potri.008G008300, Potri.008G009500, Potri.008G011200, Potri.008G012600, Potri.008G012700, Potri.008G014400, Potri.008G014600, Potri.008G015700, Potri.008G016800, Potri.008G018900, Potri.008G020100, Potri.008G020200,
Potri.008G021500, Potri.008G022100, Potri.008G022900, Potri.008G026100, Potri.008G030200, Potri.008G031000, Potri.008G031400, Potri.008G031500, Potri.008G032800, Potri.008G035400, Potri.008G036600, Potri.008G036900, Potri.008G038100, Potri.008G038300, Potri.008G039900, Potri.008G040700, Potri.008G042400, Potri.008G044900, Potri.008G046100, Potri.008G047900, Potri.008G048500, Potri.008G048700, Potri.008G051100, Potri.008G052700, Potri.008G053500,
Potri.008G055100, Potri.008G056200, Potri.008G062100, Potri.008G062500, Potri.008G064400, Potri.008G065500, Potri.008G069200, Potri.008G069500, Potri.008G071400, Potri.008G071900, Potri.008G072200, Potri.008G072500, Potri.008G073800, Potri.008G074800, Potri.008G076300, Potri.008G081000, Potri.008G082800, Potri.008G089900, Potri.008G090400, Potri.008G096700, Potri.008G102000, Potri.008G103900, Potri.008G105300, Potri.008G107800, Potri.008G109700
